# Protein translocation > endoplasmic reticulum > co-translational insertion system > SRP (signal recognition particle) complex > component SRP9

Organism: Amborella trichopoda
Source: MapMan bin assignment (PLAZA 5.0)

Genes assigned to this bin (1):
- ATR0665G560

Identifier: 23.3.1.1.3
Parent bin: Protein translocation > endoplasmic reticulum > co-translational insertion system > SRP (signal recognition particle) complex
